Pathway: Exopolysaccharide biosynthesis - Pseudogemmobacter blasticus
KEGG pathway rbl00543
Organism: Pseudogemmobacter blasticus (Prokaryotes > Bacteria > Alphaproteobacteria > Pseudogemmobacter)
The steps and any description are KEGG's general ones. This genome's genes are matched to them by orthology.
Class: Metabolism > Glycan biosynthesis and metabolism

Extracellular polysaccharides or exopolysaccharides (EPS) are diverse macromolecules synthesized by microorganisms and secreted into the surrounding environment. Major parts of biofilms for bacterial communities are formed by exopolysaccharides, such as colonic acid, alginate, Psl polysaccharide, poly-N-acetyl-glucosamine and vibrio polysaccharide. Other examples of EPSs include amylovoran and stewartan in plant-pathogenic bacteria, as well as industrially used xanthan.

Genes
* B6K69_01065: serine O-acetyltransferase [K00640; EC 2.3.1.30]
* B6K69_13430: serine acetyltransferase [K00640; EC 2.3.1.30]
